PpGpp biosynthesis in Enterococcus phoeniculicola ATCC BAA-412

Class: Purine metabolism. Proteins placed by automatic annotation (unreviewed entries).

Sub-pathway: ppGpp from GTP
Step 1 of 2: GTP diphosphokinase (EC 2.7.6.5). Genes: UC3_03491 (R3WGZ5)
  GTP + ATP = guanosine 3'-diphosphate 5'-triphosphate + AMP [RHEA:22088]

Not placed at a step:
Other members. Genes: UC3_01591 (R3TT53)
